Bv6_150510_oyfw targets
Beta vulgaris, PlantRegMap

Method: promoter scan with the factor's binding motif, no further support

Genes with the motif in their promoter (120):
Bv3_063910_hadr, Bv_006470_zxwi, Bv7_164470_cqmf, Bv4_079140_xstj, Bv_036421z5533, Bv8_197160_rzii, Bv5_126390_ujnx, Bv3_065750_tsee, Bv3_049190_uggt, Bv1_020991z268, Bv8_187050_mizi, Bv3_070670_uazi, Bv7_174610_mypi, Bv7_173830_frmo, Bv_040491z7416, Bv4_084950_zrxi, Bv5_099170_tadr, Bv_039961z7131, Bv2_040860_udas, Bv6_137830_mzda, Bv_037641z6049, Bv6_143840_drtt, Bv9_209710_hnao, Bv1_013081z149, Bv_024771z2181,
Bv5_100860_dcci, Bv7_163280_szce, Bv4_080860_gdmq, Bv_029441z3260, Bv3_054640_tnnz, Bv3_056481z716, Bv6_130830_ggij, Bv7_178740_ynzu, Bv_002501z83, Bv9_211250_pdnk, Bv2_032910_fdft, Bv6_156050_nizj, Bv4_097210_jqfr, Bv6_141330_rrzp, Bv5_111140_eazm, Bv7_166411z2516, Bv4_083770_ufkm, Bv_003160_zgho, Bv2_039090_grfi, Bv6_152600_fjca, Bv7_178130_dngz, Bv_008020_hcsn, Bv8_187780_acum, Bv5_101600_tesh, Bv3_064650_ykdw,
Bv9_223900_kejr, Bv7_166371z2514, Bv2_041240_ywim, Bv9_215010_ppgz, Bv5_101880_nqws, Bv6_136370_gyte, Bv1_004550_iyof, Bv5_126420_ggit, Bv_000620_mgia, Bv9_211530_duaj, Bv_034381z4764, Bv6_151120_dyjc, Bv9_211930_qnpc, Bv_041311z7859, Bv9_213120_isog, Bv9_217980_kstj, Bv_028961z3121, Bv6_136350_roxt, Bv5_110430_foay, Bv4_078080_qjtq, Bv_034060_pcuc, Bv_019850_iepj, Bv5_121370_pczh, Bv6_130900_zzra, Bv4_077100_kaci,
Bv_041290_izfn, Bv1_013681z175, Bv5_114700_kujg, Bv7_178170_nxgz, Bv6_132500_pceq, Bv4_097631z1309, Bv_031061z3710, Bv9_215780_myjq, Bv_027061z2682, Bv5_125300_ktju, Bv8_187090_fidy, Bv4_074540_wrsg, Bv6_139250_jkon, Bv5_115570_zfzk, Bv6_129900_spuf, Bv1_013150_dojw, Bv5_102370_xiuh, Bv4_095080_xigo, Bv6_154310_ccop, Bv6_140150_qojh, Bv1_021240_uqeq, Bv4_086370_diso, Bv2_028320_mmxh, Bv_013250_pgya, Bv8_196950_wdrr,
Bv4_072300_jiwa, Bv1_001100_jirh, Bv_013330_fhhu, Bv6_133930_cowj, Bv1_021620_tgsg, Bv5_103900_psxa, Bv_016320_kcsi, Bv4_097421z1301, Bv_029281z3204, Bv4_073040_eqpu, Bv6_146500_ndso, Bv6_154510_gyua, Bv1_006830_unuu, Bv8_193811z2931, Bv5_111730_arft, Bv6_139410_ykkt, Bv7_159010_tzwj, Bv7_174730_utft, Bv3_055040_usdd, Bv_037401z5938
